Organism: Pandoraea anhela. Proteins placed by automatic annotation (unreviewed entries).

Member: cysteine desulfurase (EC 2.8.1.7). Genes: iscS (PAN31108_01697, A0A5E4TXI3), iscS (PAN31108_04985, A0A5E4Z1V0)
  (sulfur carrier)-H + L-cysteine = (sulfur carrier)-SH + L-alanine [RHEA:43892]

Pathway: iron-sulfur cluster biosynthesis (cofactor biosynthesis) in Pandoraea anhela.
